Oxidoreductases: acting on single donors with incorporation of molecular oxygen (oxygenases). The oxygen incorporated need not be derived from O2 (EC 1.13) in the metabolic network rhea_THEAC of Thermoplasma acidophilum (strain ATCC 25905 / DSM 1728 / JCM 9062 / NBRC 15155 / AMRC-C165)

- quercetin 2,3-dioxygenase: 2-(3,4-dihydroxybenzoyloxy)-4,6-dihydroxybenzoate + CO <=> quercetin + O2 [generic compartment 1]. Genes: Ta0133. EC 1.13.11.24
